L-histidine biosynthesis in Peronospora effusa

Class: Amino-acid biosynthesis. Proteins placed by automatic annotation (unreviewed entries).

Sub-pathway: L-histidine from 5-phospho-alpha-D-ribose 1-diphosphate
Step 1 of 9: ATP phosphoribosyltransferase (EC 2.4.2.17). Genes: DD238_008012 (A0A3M6V8J4)
  1-(5-phospho-beta-D-ribosyl)-ATP + diphosphate = 5-phospho-alpha-D-ribose 1-diphosphate + ATP [RHEA:18473]
Step 3 of 9: phosphoribosyl-AMP cyclohydrolase (EC 3.5.4.19); phosphoribosyl-ATP diphosphatase (EC 3.6.1.31). Genes: DD238_001666 (A0A3M6VHV5)
  1-(5-phospho-beta-D-ribosyl)-5'-AMP + H2O = 1-(5-phospho-beta-D-ribosyl)-5-[(5-phospho-beta-D-ribosylamino)methylideneamino]imidazole-4-carboxamide [RHEA:20049]
  1-(5-phospho-beta-D-ribosyl)-ATP + H2O = 1-(5-phospho-beta-D-ribosyl)-5'-AMP + diphosphate + H(+) [RHEA:22828]
Step 5 of 9: imidazole glycerol-phosphate synthase (EC 4.3.2.10); glutaminase (EC 3.5.1.2). Genes: DD238_005494 (A0A3M6VE41)
  5-[(5-phospho-1-deoxy-D-ribulos-1-ylimino)methylamino]-1-(5-phospho-beta-D-ribosyl)imidazole-4-carboxamide + L-glutamine = D-erythro-1-(imidazol-4-yl)glycerol 3-phosphate + 5-amino-1-(5-phospho-beta-D-ribosyl)imidazole-4-carboxamide + L-glutamate + H(+) [RHEA:24793]
  L-glutamine + H2O = L-glutamate + NH4(+) [RHEA:15889]
Step 6 of 9: imidazoleglycerol-phosphate dehydratase (EC 4.2.1.19). Genes: DD238_003771 (A0A3M6VUE1)
  D-erythro-1-(imidazol-4-yl)glycerol 3-phosphate = 3-(imidazol-4-yl)-2-oxopropyl phosphate + H2O [RHEA:11040]

Not placed at a step:
Other members. Genes: DD238_001966 (A0A3M6VRZ3)
